Organism: Chitinophaga silvatica. Proteins placed by automatic annotation (unreviewed entries).

Member: N-acetylmuramic acid 6-phosphate etherase (EC 4.2.1.126). Genes: murQ (DVR12_22095, A0A3E1Y506)
  N-acetyl-D-muramate 6-phosphate + H2O = N-acetyl-D-glucosamine 6-phosphate + (R)-lactate [RHEA:26410]

Pathway: N-acetylmuramate degradation (amino-sugar metabolism) in Chitinophaga silvatica.
